Protein homeostasis > proteolysis > serine-type peptidase activities > chloroplast Clp-type protease complex
Physcomitrium patens, MapMan bin assignment (PLAZA 5.0)

Identifier: 19.4.2.9
Parent bin: Protein homeostasis > proteolysis > serine-type peptidase activities
Child terms with annotated genes: Protein homeostasis > proteolysis > serine-type peptidase activities > chloroplast Clp-type protease complex > proteolytic core component ClpP1/3-6 (10); Protein homeostasis > proteolysis > serine-type peptidase activities > chloroplast Clp-type protease complex > non-proteolytic core component ClpR (7); Protein homeostasis > proteolysis > serine-type peptidase activities > chloroplast Clp-type protease complex > plant-specific stabilizing component ClpT (2); Protein homeostasis > proteolysis > serine-type peptidase activities > chloroplast Clp-type protease complex > chaperone component ClpC (5); Protein homeostasis > proteolysis > serine-type peptidase activities > chloroplast Clp-type protease complex > chaperone component ClpD (2); Protein homeostasis > proteolysis > serine-type peptidase activities > chloroplast Clp-type protease complex > adaptor component ClpS (2); Protein homeostasis > proteolysis > serine-type peptidase activities > chloroplast Clp-type protease complex > adaptor component ClpF (1)

Protein homeostasis > proteolysis > serine-type peptidase activities > chloroplast Clp-type protease complex > proteolytic core component ClpP1/3-6 (10):
LOC112275465, LOC112276961, LOC112277383, LOC112282432, LOC112283012, LOC112285972, LOC112293411, LOC112294755, Pp3c14_13060, Pp3c14_13063

Protein homeostasis > proteolysis > serine-type peptidase activities > chloroplast Clp-type protease complex > non-proteolytic core component ClpR (7):
LOC112277594, LOC112278069, LOC112279289, LOC112281231, LOC112290218, LOC112293549, LOC112294115

Protein homeostasis > proteolysis > serine-type peptidase activities > chloroplast Clp-type protease complex > plant-specific stabilizing component ClpT (2):
LOC112274764 LOC112294945

Protein homeostasis > proteolysis > serine-type peptidase activities > chloroplast Clp-type protease complex > chaperone component ClpC (5):
LOC112282376, LOC112277435, LOC112293422, LOC112283542, LOC112279976

Protein homeostasis > proteolysis > serine-type peptidase activities > chloroplast Clp-type protease complex > chaperone component ClpD (2):
LOC112273936, LOC112295313

Protein homeostasis > proteolysis > serine-type peptidase activities > chloroplast Clp-type protease complex > adaptor component ClpS (2):
- LOC112273449 (ATP-dependent Clp protease adapter protein CLPS1, chloroplastic)
- LOC112287334 (ATP-dependent Clp protease adapter protein CLPS1, chloroplastic)

Protein homeostasis > proteolysis > serine-type peptidase activities > chloroplast Clp-type protease complex > adaptor component ClpF (1):
- LOC112284199 (clp protease adapter protein ClpF, chloroplastic)
